Organism: Mus musculus (translated from human by orthology)

Regulation collected from pathway and interaction resources:
1. Mapt inhibits [this gene product] [HINT, KEGG, Lit-BM-17; PMID 24251416, 24905733, 27070645]
2. Grk2 (G protein-coupled receptor kinase 2) acts on [this gene product] [HPRD, PhosphoNetworks, PhosphoPoint, PhosphoSite, phosphoELM; PMID 12631274, 8619990]
3. Map3k3 (Mitogen-activated protein kinase kinase kinase 3) acts on [this gene product] [PhosphoPoint, SPIKE; PMID 14743216, 17145710]
4. Bmpr2 (Bone morphogenetic protein receptor type-2) acts on [this gene product] [HPRD, PhosphoPoint; PMID 15188402]
5. Cdk1 (Cyclin-dependent kinase 1) acts on [this gene product] [dbPTM; PMID 16371510]
6. Chuk acts on [this gene product] [PhosphoPoint, SPIKE; PMID 14743216]
7. Csnk2a1 (Casein kinase II subunit alpha) acts on [this gene product] [PhosphoSite, iPTMnet; PMID 26586574]
8. Ikbkb acts on [this gene product] [PhosphoPoint, SPIKE; PMID 14743216]
9. Ikbke (Inhibitor of nuclear factor kappa-B kinase subunit epsilon) acts on [this gene product] [PhosphoPoint, SPIKE; PMID 14743216]
10. Map3k14 (Mitogen-activated protein kinase kinase kinase 14) acts on [this gene product] [PhosphoPoint, SPIKE; PMID 14743216]
11. Map3k7 (Mitogen-activated protein kinase kinase kinase 7) acts on [this gene product] [PhosphoPoint, SPIKE; PMID 14743216]
12. Numa1 (Nuclear mitotic apparatus protein 1) activates [this gene product] [SIGNOR; PMID 11956313]
13. Ripk2 (Receptor-interacting serine/threonine-protein kinase 2) acts on [this gene product] [PhosphoPoint, SPIKE; PMID 14743216]
14. Ripk3 (Receptor-interacting serine/threonine-protein kinase 3) acts on [this gene product] [PhosphoPoint, SPIKE; PMID 14743216]
15. Tbk1 (Serine/threonine-protein kinase TBK1) acts on [this gene product] [PhosphoPoint, SPIKE; PMID 14743216]
16. Signalling regulators without a cited paper, each acts on [this gene product]: Map3k8 [PhosphoPoint]
17. Signalling regulators without a cited paper, each activates [this gene product]: Pfn1 [Wang]
18. Hif1a (Hypoxia-inducible factor 1-alpha) induces transcription of [this gene product] [ARACNe-GTEx, ExTRI, TFe, TRRUST, DoRothEA confidence A; PMID 18178340, 21176881]
19. Sox11 (Transcription factor SOX-11) induces transcription of [this gene product] [ExTRI, GEREDB, NTNU.Curated, TRRUST, DoRothEA confidence D; PMID 21124928]
20. Sox2 represses transcription of [this gene product] [TRRUST, DoRothEA confidence D; PMID 20739473]
21. Sox9 (Transcription factor SOX-9) induces transcription of [this gene product] [ExTRI, NTNU.Curated; PMID 24661907]
22. Phosphorylation at Ser172 by Cdk1 [dbPTM; PMID 16371510]
23. Phosphorylation at Thr409 by Grk2 [KEA, phosphoELM; PMID 12631274]
24. Phosphorylation at Ser420 by Grk2 [KEA, PhosphoNetworks, phosphoELM; PMID 12631274]
25. Phosphorylation at Ser444 by Grk2 [HPRD, KEA, PhosphoNetworks, phosphoELM; PMID 12631274, 8619990]; Csnk2a1 [PhosphoSite]
26. Binding partners, no direction known: Camsap3 [HPRD, SPIKE; PMID 16169070, 17145710]; Ddx39b [HPRD, SPIKE; PMID 16169070, 17145710]; Eef1g [HPRD, SPIKE; PMID 16169070, 17145710]; Eml1 [BioGRID, HINT; PMID 24706829, 25740311, 33961781]; Gabarap [HPRD, SPIKE; PMID 16169070, 17145710]; Gja1 [KEGG, Wang]; Hexd [HPRD, SPIKE; PMID 16169070, 17145710]; Insm1 [HPRD, SPIKE; PMID 16169070, 17145710]; Khdrbs1 [HPRD, SPIKE; PMID 16169070, 17145710]; Lig1 [HPRD, SPIKE; PMID 16169070, 17145710]; Mrpl28 [HPRD, SPIKE; PMID 16169070, 17145710]; Phip [HPRD, SPIKE; PMID 16169070, 17145710]; Rilpl2 [HPRD, SPIKE; PMID 16169070]; Robo1 [HPRD, SPIKE; PMID 16169070, 17145710]; Sel1l3 [HPRD, SPIKE; PMID 16169070]; Sptssa [HPRD, SPIKE; PMID 16169070, 17145710]; Stau1 [HPRD, SPIKE; PMID 15121898, 17145710]; Tf [HPRD, SPIKE; PMID 16169070, 17145710]; Tuba1a [HINT, IntAct, KEGG; PMID 24021646, 27046833, 30245156, 34461087, 34661376, 34996871, 35271311, 35482892, 38609661]; Tuba1b [HINT, IntAct, KEGG; PMID 24021646, 27046833, 30245156, 34461087, 34661376, 34996871, 35271311, 35482892, 38609661]

Target: Tubb3
Identifier: Q9ERD7
Protein name: Tubulin beta-3 chain